2-deoxy-D-ribose 1-phosphate degradation in Actinomadura rudentiformis

Class: Carbohydrate degradation. Proteins placed by automatic annotation (unreviewed entries).

Sub-pathway: D-glyceraldehyde 3-phosphate and acetaldehyde from 2-deoxy-alpha-D-ribose 1-phosphate
Step 2 of 2: deoxyribose-phosphate aldolase (EC 4.1.2.4). Genes: deoC (F8566_09725, A0A6H9YU66)
  2-deoxy-D-ribose 5-phosphate = D-glyceraldehyde 3-phosphate + acetaldehyde [RHEA:12821]
